Organism: Actinomyces weissii. Proteins placed by automatic annotation (unreviewed entries).

Member: coproporphyrin ferrochelatase (EC 4.99.1.9). Genes: hemH (JG540_06190, A0A7T7MBF0)
  Fe-coproporphyrin III + 2 H(+) = coproporphyrin III + Fe(2+) [RHEA:49572]

Pathway: protoheme biosynthesis (porphyrin-containing compound metabolism) in Actinomyces weissii.
